Cell cycle organisation > mitosis and meiosis > sister chromatid separation > cohesin establishment
Oryza brachyantha, MapMan bin assignment (PLAZA 5.0)

Identifier: 13.3.4.3
Parent bin: Cell cycle organisation > mitosis and meiosis > sister chromatid separation
Child terms with annotated genes: Cell cycle organisation > mitosis and meiosis > sister chromatid separation > cohesin establishment > cohesin cofactor (WAPL) (1); Cell cycle organisation > mitosis and meiosis > sister chromatid separation > cohesin establishment > cohesin cofactor (PDS5) (5); Cell cycle organisation > mitosis and meiosis > sister chromatid separation > cohesin establishment > N-acetyltransferase cohesin cofactor (CTF7) (1)

Cell cycle organisation > mitosis and meiosis > sister chromatid separation > cohesin establishment > cohesin cofactor (WAPL) (1):
- LOC102711185 (wings apart-like protein 2)

Cell cycle organisation > mitosis and meiosis > sister chromatid separation > cohesin establishment > cohesin cofactor (PDS5) (5):
OB04G16000, LOC102719495, OB01G47350, LOC102699306, LOC102706164

Cell cycle organisation > mitosis and meiosis > sister chromatid separation > cohesin establishment > N-acetyltransferase cohesin cofactor (CTF7) (1):
- LOC102718922 (protein CHROMOSOME TRANSMISSION FIDELITY 7)
